A KEGG organism pathway
Organism: Pecten maximus (king scallop) (Eukaryotes > Animals > other Protostomes > Mollusks)
Genes are placed on KEGG's reference pathway by orthology. The organism may not use every step.

[Interactions and regulation (reference wiring, genes placed by orthology)]
* 117317258 [TGFBR1] phosphorylates 117314947 [SMAD3].
* The complex of 117334573 [SH3GL]/117345119 [SH3GLB1] + 117340223 [CBL] binds 117318155 [EGFR]/117339943 [FGFR3].
* 117337562 [EPN] binds 117318155 [EGFR]/117339943 [FGFR3].
* 117340223 [CBL] group (117340223 [CBL], 117334054 [NEDD4], 117327240 [TRAF6], 117317540 [RNF41], 117330404 [SMURF], 117337496 [WWP1]) ubiquitinates 117318155 [EGFR]/117339943 [FGFR3].
* 117324630 [SRC] phosphorylates 117331050 [CAV1]/117327665 [CAV2]/117331747 [CAV3].
* 117323837 [EHD1] binds 117335676 [RAB11FIP1_2_5].
* 117335676 [RAB11FIP1_2_5] binds 117315078 [RAB11B].
* 117322513 [CHMP5] binds 117337282 [VPS4] group (117337282 [VPS4], 117338218 [VPS4], 117338220 [VPS4], 117342309 [VPS4]).
* 117337282 [VPS4] group binds 117327203 [VTA1].
* 117338807 [CHMP7] binds 117337387 [CHMP4A_B].
* 117337387 [CHMP4A_B] binds 117322343 [PDCD6IP].
* 117327247 [CHMP1]/117337206 [CHMP1] binds the complex of 117337282 [VPS4] group + 117327203 [VTA1] and 117327909 [CHMP2A]/117328168 [CHMP2B].
* 117324701 [HGS] binds 117316863 [STAM].

[Genes]
* 117314906: 1-phosphatidylinositol-4-phosphate 5-kinase [K00889; EC 2.7.1.68]
* 117332490: beta-adrenergic receptor kinase 2-like isoform X1 [K00910; EC 2.7.11.15]
* 117327709: phospholipase D1/2 [K01115; EC 3.1.4.4]
* 117318767: dynamin-1-like isoform X1 [K01528; EC 3.6.5.5]
* 117327240: TNF receptor-associated factor 6 [K03175; EC 2.3.2.27]
* 117320401: heat shock cognate 71 kDa protein-like [K03283]
* 117321546: heat shock cognate 71 kDa protein isoform X1 [K03283]
* 117321550: heat shock 70 kDa protein-like isoform X1 [K03283]
* 117328763: heat shock protein 70 A1-like [K03283]
* 117335963: heat shock protein 68-like [K03283]
* 117342649: heat shock protein 68-like [K03283]
* 117343735: partitioning defective protein 3 [K04237]
* 117318155: epidermal growth factor receptor-like isoform X1 [K04361; EC 2.7.10.1]
* 117323181: cell division control protein 42 homolog [K04393]
* 117323217: rho-related protein racD-like [K04393]
* 117323501: cell division control protein 42 homolog [K04393]
* 117323971: cell division control protein 42 homolog [K04393]
* 117344927: cdc42 homolog [K04393]
* 117341695: beta-arrestin [K04439]
* 117331406: ras-like GTP-binding protein RHO [K04513]
* 117316179: clathrin light chain B [K04645]
* 117333489: clathrin heavy chain 1 isoform X1 [K04646]
* 117317258: TGF-beta receptor type-1 [K04674; EC 2.7.11.30]
* 117330404: E3 ubiquitin ligase SMURF1/2 [K04678; EC 2.3.2.26]
* 117325699: MAD, mothers against decapentaplegic interacting protein [K04679]
* 117316863: signal transducing adaptor molecule [K04705]
* 117340223: E3 ubiquitin-protein ligase CBL [K04707; EC 2.3.2.27]
* 117339943: fibroblast growth factor receptor 4-like isoform X1 [K05094; EC 2.7.10.1]
* 117337496: NEDD4-like E3 ubiquitin-protein ligase WWP1 [K05633; EC 2.3.2.26]
* 117324630: tyrosine-protein kinase Src [K05704; EC 2.7.10.2]
* 117322001: actin related protein 2/3 complex, subunit 5 [K05754]
* 117330807: actin related protein 2/3 complex, subunit 4 [K05755]
* 117332995: actin-related protein 2/3 complex subunit 3-like [K05756]
* 117329013: actin related protein 2/3 complex, subunit 1A/1B [K05757]
* 117343100: actin related protein 2/3 complex, subunit 2 [K05758]
* 117345191: atypical protein kinase C iota type [K06069; EC 2.7.11.13]
* 117338341: partitioning defective protein 6-like [K06093]
* 117331050: caveolin 1 [K06278]
* 117327515: cation-independent mannose-6-phosphate receptor-like isoform X1 [K06564]
* 117333075: ras-related protein Rab-35-like [K07876]
* 117317823: ras-related protein Rab-5C-like [K07888]
* 117337269: Ras-related protein Rab-22 [K07891]
* 117330509: ras-related protein Rab-7a [K07897; EC 3.6.5.2]
* 117314962: ras-related protein Rab-13-like [K07901]
* 117316003: ras-related protein Rab-8A isoform X1 [K07901]
* 117323733: GTP-binding protein ypt2-like [K07901]
* 117325402: ras-related protein Rab-10-like [K07903]
* 117315078: ras-related protein rab-11.1-like [K07905]
* 117323353: ADP-ribosylation factor-like [K07937]
* 117323356: ADP-ribosylation factor 1-like [K07937]
* 117323936: ADP-ribosylation factor-like [K07937]
* 117323938: ADP-ribosylation factor 1-like [K07937]
* 117324025: ADP-ribosylation factor-like isoform X1 [K07937]
* 117325254: ADP-ribosylation factor-like [K07937]
* 117325266: ADP-ribosylation factor-like [K07937]
* 117325277: ADP-ribosylation factor-like [K07937]
* 117325285: LOW QUALITY PROTEIN: ADP-ribosylation factor-like [K07937]
* 117343342: ADP-ribosylation factor-like [K07937]
* 117343343: uncharacterized protein LOC117343343 [K07937]
* 117343344: E3 ubiquitin-protein ligase TRIM23-like [K07937]
* 117343685: LOW QUALITY PROTEIN: ADP-ribosylation factor 1-like [K07937]
* 117344195: ADP-ribosylation factor-like [K07937]
* 117345138: ADP-ribosylation factor 1-like [K07937]
* 117330583: ADP-ribosylation factor 4-like [K07939]
* 117335740: ADP-ribosylation factor 6 [K07941]
* 117339870: G protein-coupled receptor kinase [K08291; EC 2.7.11.16]
* 117331797: F-actin-capping protein subunit alpha-like [K10364]
* 117320425: F-actin-capping protein subunit beta [K10365]
* 117345192: F-actin-capping protein subunit beta-like [K10365]
* 117344130: LOW QUALITY PROTEIN: kinesin heavy chain-like [K10396; EC 5.6.1.3]
* 117334054: E3 ubiquitin-protein ligase NEDD4 [K10591; EC 2.3.2.26]
* 117334573: endophilin-A [K11247]
* 117345119: endophilin-B1 [K11248]
* 117335839: AP-2 complex subunit alpha-2-like [K11824]
* 117345414: AP-2 complex subunit mu-1 [K11826]
* 117322903: AP-2 complex subunit sigma-1 [K11827]
* 117331119: STAM-binding protein [K11866; EC 3.4.19.12]
* 117317540: E3 ubiquitin-protein ligase NRDP1 [K11981; EC 2.3.2.27]
* 117324701: hepatocyte growth factor-regulated tyrosine kinase substrate [K12182]
* 117327683: tumor susceptibility gene 101 protein-like [K12183]
* 117325768: vacuolar protein sorting-associated protein 28 homolog [K12184]
* 117329856: vacuolar protein sorting-associated protein 37A-like [K12185]
* 117333611: vacuolar protein sorting-associated protein 37D-like [K12185]
* 117343912: vacuolar-sorting protein SNF8-like [K12188]
* 117318143: vacuolar protein-sorting-associated protein 25-like [K12189]
* 117319928: vacuolar protein-sorting-associated protein 25-like [K12189]
* 117329092: vacuolar protein-sorting-associated protein 36-like [K12190]
* 117327909: charged multivesicular body protein 2a-like [K12191]
* 117328168: charged multivesicular body protein 2b-like [K12192]
* 117339682: charged multivesicular body protein 3-like [K12193]
* 117337387: charged multivesicular body protein 4c-like isoform X1 [K12194]
* 117335665: charged multivesicular body protein 6-A-like [K12195]
* 117337282: vacuolar protein sorting-associated protein 4-like isoform X1 [K12196]
* 117338218: vacuolar protein sorting-associated protein 4B-like isoform X1 [K12196]
* 117338220: vacuolar protein sorting-associated protein 4A-like isoform X1 [K12196]
* 117342309: vacuolar protein sorting-associated protein 4-like [K12196]
* 117327247: charged multivesicular body protein 1b-2-like [K12197]
* 117337206: charged multivesicular body protein 1a-like [K12197]
* 117322513: charged multivesicular body protein 5 [K12198]
* 117327203: vacuolar protein sorting-associated protein VTA1 [K12199]
* 117322343: LOW QUALITY PROTEIN: programmed cell death 6-interacting protein-like [K12200]
* 117337562: epsin [K12471]
* 117331691: low-density lipoprotein receptor [K12473]
* 117330593: early endosome antigen 1 [K12478]
* 117334359: vacuolar protein sorting-associated protein 45 [K12479]
* 117332432: Rab GTPase-binding effector protein 1 [K12480]
* 117332120: RUN and FYVE domain-containing protein 1/2 [K12482]
* 117323837: EH domain-containing protein 3-like [K12483]
* 117335676: Rab11 family-interacting protein 1/2/5 [K12484]
* 117325096: stromal membrane-associated protein [K12486]
* 117332806: G protein-coupled receptor kinase interactor 2 [K12487]
* 117316698: Arf-GAP with SH3 domain, ANK repeat and PH domain-containing protein [K12488]
* 117344624: arf-GAP with coiled-coil, ANK repeat and PH domain-containing protein 2-like isoform X1 [K12489]
* 117317544: Arf-GAP with GTPase, ANK repeat and PH domain-containing protein 1/3/4/5/6/9/11 [K12491]
* 117325057: ADP-ribosylation factor GTPase-activating protein 1 [K12492]
* 117326986: ADP-ribosylation factor GTPase-activating protein 2/3 [K12493]
* 117325405: PH and SEC7 domain-containing protein [K12494]
* 117330815: IQ motif and SEC7 domain-containing protein [K12495]
* 117327665: caveolin 2 [K12958]
* 117331747: caveolin-1-like [K12959]
* 117322037: phosphatidylinositol-4-phosphate 5-kinase-like protein 1 [K13712; EC 2.7.1.68]
* 117338807: charged multivesicular body protein 7-like [K15053]
* 117323796: actin-related protein 2 [K17260]
* 117334683: sorting nexin-1/2 [K17917]
* 117328152: sorting nexin-3/12 [K17918]
* 117323530: sorting nexin-6-like [K17920]
* 117323710: cytohesin [K18441]
* 117326149: brefeldin A-inhibited guanine nucleotide-exchange protein [K18442]
* 117338949: Golgi-specific brefeldin A-resistance guanine nucleotide exchange factor 1 [K18443]
* 117330663: WASH complex subunit 1 [K18461]
* 117328306: WASH complex subunit 3 [K18463]
* 117325308: WASH complex subunit 5 [K18464]
* 117330280: WASH complex subunit 4 [K18465]
* 117335372: vacuolar protein sorting-associated protein 26A/B [K18466]
* 117333503: vacuolar protein sorting-associated protein 29 [K18467]
* 117338125: vacuolar protein sorting-associated protein 35 [K18468]
* 117317656: actin-related protein 3-A isoform X1 [K18584]
* 117328851: spartin [K19366]
* 117343151: WAS/WASL-interacting protein [K19475]
* 117327171: vacuolar protein sorting-associated protein IST1 [K19476]
* 117314947: mothers against decapentaplegic homolog 3 [K23605]
* 117331932: neural Wiskott-Aldrich syndrome protein [K23612]

Name of this pathway: Endocytosis - Pecten maximus (king scallop)
KEGG pathway pmax04144
Class: Cellular Processes > Transport and catabolism
